Cell wall organisation > Casparian strip formation > lignin polymerization scaffold protein (CASP)
Oryza sativa ssp. japonica, MapMan bin assignment (PLAZA 5.0)

Identifier: 21.10.3
Parent bin: Cell wall organisation > Casparian strip formation

Genes assigned to this bin (5):
- LOC107275435 (casparian strip membrane protein 4)
- LOC4336050 (casparian strip membrane protein 6)
- LOC107275846 (casparian strip membrane protein 5)
- LOC107276110 (casparian strip membrane protein 2)
- LOC9272689 (casparian strip membrane protein 3)
